DTTP biosynthesis in Calidris pygmaea

Class: Pyrimidine metabolism. Proteins placed by automatic annotation (unreviewed entries).

Member: thymidylate synthase (EC 2.1.1.45). Genes: ENSCPGG00000000850.1 (A0A8C3J499)
  dUMP + (6R)-5,10-methylene-5,6,7,8-tetrahydrofolate = 7,8-dihydrofolate + dTMP [RHEA:12104]
